Galactose metabolism in Ruminococcus albus 8
Subsystem of AGORA2 Ruminococcus albus 8, a genome-scale metabolic model of Ruminococcus albus 8, version 2.01. It holds 10 reactions and 19 genes.

1. 6-phospho-beta-galactosidase (6PGALSZ2i), EC 3.2.1.85
   H2O + Lactose 6-phosphate ⇌ 6-Phospho-D-galactose + beta D-glucose  (cytosol)
   Genes: WP_002847551.1 or WP_002851971.1

2. galactose-6-phosphate isomerase (GAL6PI), EC 5.3.1.26
   6-Phospho-D-galactose ⇌ D-Tagatose 6-phosphate  (cytosol)
   Genes: CUS_RS17795 or WP_002853486.1

3. 6-Phospho-beta-D-galactoside 6-phosphogalactohydrolase (PBGPGH)
   6-Phospho-beta-D-galactoside + H2O ⇌ 6-Phospho-D-galactose + H+ + alcohol  (cytosol)
   Genes: WP_002847551.1 or WP_002851971.1

4. 3-Ketolactose galactohydrolase (KLGH)
   3-Ketolactose + H2O ⇌ 3-Keto-beta-D-galactose + beta D-glucose  (cytosol)
   Genes: CUS_RS15755 or CUS_RS05320 or CUS_RS16745 or CUS_RS01265 or CUS_RS08010 or CUS_RS05315 or CUS_RS01935

5. b-galactosidase (LACZ), EC 3.2.1.23
   H2O + Lactose → D-Galactose + D-glucose  (cytosol)
   Genes: (CUS_RS15755 or CUS_RS16745 or CUS_RS01265 or CUS_RS05320 or CUS_RS08010 or CUS_RS05315 or CUS_RS01935) or (CUS_RS08010 or CUS_RS05315 or CUS_RS01935 or CUS_RS15755 or CUS_RS16745 or CUS_RS01265 or CUS_RS05320)

6. Galactokinase (GALK), EC 2.7.1.6
   ATP + D-Galactose → ADP + D-galactopyranose 1-phosphate + H+  (cytosol)
   Genes: CUS_RS00695 or WP_002846898.1

7. Galactose-1-Phosphate Uridylyltransferase (GALT), EC 2.7.7.10, 2.7.7.64
   D-galactopyranose 1-phosphate + H+ + UTP ⇌ Diphosphate + UDP-D-galactose(2-)  (cytosol)
   Genes: WP_002846870.1 or CUS_RS00470

8. UDPglucose 4-Epimerase (UDPG4E), EC 5.1.3.2
   UDPglucose ⇌ UDP-D-galactose(2-)  (cytosol)
   Genes: WP_002852975.1 or CUS_RS16865 or CUS_RS01345

9. UDPglucose-Hexose-1-Phosphate Uridylyltransferase (UGLT), EC 2.7.7.12
   D-galactopyranose 1-phosphate + UDPglucose ⇌ D-Glucose 1-phosphate + UDP-D-galactose(2-)  (cytosol)

10. 1,4-Lactone hydroxyacylhydrolase (LHAH)
   1,4-Lactone + H2O ⇌ 4-Hydroxyacid + H+  (cytosol)
   Genes: WP_002847732.1